Organism: Gordonia soli NBRC 108243. Proteins placed by automatic annotation (unreviewed entries).

Sub-pathway: N(2)-acetyl-L-ornithine from L-glutamate
Step 1 of 4: amino-acid N-acetyltransferase (EC 2.3.1.1); glutamate N-acetyltransferase (EC 2.3.1.35). Genes: argJ (GS4_46_00100, M0QRL3)
  L-glutamate + acetyl-CoA = N-acetyl-L-glutamate + CoA + H(+) [RHEA:24292]
  N(2)-acetyl-L-ornithine + L-glutamate = N-acetyl-L-glutamate + L-ornithine [RHEA:15349]
Step 2 of 4: acetylglutamate kinase (EC 2.7.2.8). Genes: argB (GS4_46_00090, M0QQN8)
  N-acetyl-L-glutamate + ATP = N-acetyl-L-glutamyl 5-phosphate + ADP [RHEA:14629]
Step 3 of 4: N-acetyl-gamma-glutamyl-phosphate reductase (EC 1.2.1.38). Genes: argC (GS4_46_00110, M0QS83)
  N-acetyl-L-glutamate 5-semialdehyde + phosphate + NADP(+) = N-acetyl-L-glutamyl 5-phosphate + NADPH + H(+) [RHEA:21588]
Step 4 of 4: acetylornithine transaminase (EC 2.6.1.11). Genes: argD (GS4_46_00080, M0QRC5)
  N(2)-acetyl-L-ornithine + 2-oxoglutarate = N-acetyl-L-glutamate 5-semialdehyde + L-glutamate [RHEA:18049]

Sub-pathway: carbamoyl phosphate from bicarbonate
Step 1 of 1: carbamoyl-phosphate synthase (glutamine-hydrolyzing) (EC 6.3.5.5). Genes: carA (GS4_18_00840, M0QKJ1)
  hydrogencarbonate + L-glutamine + 2 ATP + H2O = carbamoyl phosphate + L-glutamate + 2 ADP + phosphate + 2 H(+) [RHEA:18633]
  L-glutamine + H2O = L-glutamate + NH4(+) [RHEA:15889]
Step 1 of 1: carbamoyl-phosphate synthase (glutamine-hydrolyzing) (EC 6.3.5.5); carbamoyl-phosphate synthase (ammonia) (EC 6.3.4.16). Genes: carB (GS4_18_00830, M0QJJ7)
  hydrogencarbonate + L-glutamine + 2 ATP + H2O = carbamoyl phosphate + L-glutamate + 2 ADP + phosphate + 2 H(+) [RHEA:18633]
  hydrogencarbonate + NH4(+) + 2 ATP = carbamoyl phosphate + 2 ADP + phosphate + 2 H(+) [RHEA:18029]

Sub-pathway: L-arginine from L-ornithine and carbamoyl phosphate
Step 2 of 3: argininosuccinate synthase (EC 6.3.4.5). Genes: argG (GS4_46_00050, M0QRL1)
  L-citrulline + L-aspartate + ATP = 2-(N(omega)-L-arginino)succinate + AMP + diphosphate + H(+) [RHEA:10932]
Step 3 of 3: argininosuccinate lyase (EC 4.3.2.1). Genes: argH (GS4_46_00040, M0QQN3)
  2-(N(omega)-L-arginino)succinate = fumarate + L-arginine [RHEA:24020]

Not placed at a step:
Other members. Genes: argR (GS4_46_00060, M0QS82)

Pathway: L-arginine biosynthesis (amino-acid biosynthesis) in Gordonia soli NBRC 108243.
